Myo-inositol biosynthesis in Aedes albopictus

Class: Polyol metabolism. Proteins placed by automatic annotation (unreviewed entries).

Sub-pathway: myo-inositol from D-glucose 6-phosphate
Step 1 of 2: inositol-3-phosphate synthase (EC 5.5.1.4). Genes: G8GIC2
  D-glucose 6-phosphate = 1D-myo-inositol 3-phosphate [RHEA:10716]
Step 2 of 2: inositol-phosphate phosphatase (EC 3.1.3.25). Genes: A0A023EK99, A0A023EKD0
  a myo-inositol phosphate + H2O = myo-inositol + phosphate [RHEA:24056]
